A KEGG organism pathway
Organism: Apis mellifera (honey bee) (Eukaryotes > Animals > Insects > Hymenoptera)
The steps and any description are KEGG's general ones. This genome's genes are matched to them by orthology.

## Reaction sequence 1 (genes listed for only part of it)
1. Ammonia => Carbamoyl phosphate. Reaction R00149. No gene is listed for this step.
2. Carbamoyl phosphate + L-Ornithine => L-Citrulline. Reaction R01398. No gene is listed for this step.
3. L-Citrulline + L-Aspartate => N-(L-Arginino)succinate. ATP + L-Citrulline + L-Aspartate <=> AMP + Diphosphate + N-(L-Arginino)succinate (R01954, EC 6.3.4.5). Catalysed by argininosuccinate synthase: Ass (412923).
4. N-(L-Arginino)succinate => L-Arginine + Fumarate. N-(L-Arginino)succinate <=> Fumarate + L-Arginine (R01086, EC 4.3.2.1). Catalysed by argininosuccinate lyase: Argl (551670).
5. L-Arginine => L-Ornithine + Urea. L-Arginine + H2O <=> L-Ornithine + Urea (R00551, EC 3.5.3.1). Catalysed by arginase: arg (552556).

## Further reactions
Ammonia => L-Glutamine. ATP + L-Glutamate + Ammonia <=> ADP + Orthophosphate + L-Glutamine (R00253, EC 6.3.1.2). Catalysed by glutamine synthetase: Gs2 (410066).
N-Acetylornithine => L-Ornithine. N-Acetylornithine + H2O <=> Acetate + L-Ornithine (R00669, EC 3.5.1.14). Catalysed by aminoacylase: 408969.
L-Glutamate <=> Ammonia. L-Glutamate + NAD+ + H2O <=> 2-Oxoglutarate + Ammonia + NADH + H+ (R00243, EC 1.4.1.3). Catalysed by glutamate dehydrogenase (NAD(P)+): Gdh (409253).
L-Glutamate <=> Ammonia. L-Glutamate + NADP+ + H2O <=> 2-Oxoglutarate + Ammonia + NADPH + H+ (R00248, EC 1.4.1.3). Catalysed by glutamate dehydrogenase (NAD(P)+): Gdh.
L-Arginine <=> L-Citrulline. 2 L-Arginine + 4 Oxygen + 3 NADPH + 3 H+ <=> 2 Nitric oxide + 2 L-Citrulline + 3 NADP+ + 4 H2O (R00557, EC 1.14.13.39). Catalysed by nitric-oxide synthase, brain: Nos (503861).
L-Glutamine => Ammonia. L-Glutamine + H2O <=> L-Glutamate + Ammonia (R00256, EC 3.5.1.2). Catalysed by glutaminase: GLS (408991).
2-Oxoglutarate => L-Glutamate. L-Alanine + 2-Oxoglutarate <=> Pyruvate + L-Glutamate (R00258, EC 2.6.1.2). Catalysed by alanine transaminase: 409196.
2-Oxoglutarate => L-Glutamate. L-Aspartate + 2-Oxoglutarate <=> Oxaloacetate + L-Glutamate (R00355, EC 2.6.1.1). Catalysed by aspartate aminotransferase, cytoplasmic: Got1 (727622); aspartate aminotransferase, mitochondrial: Got2 (412675).

Name of this pathway: Arginine biosynthesis - Apis mellifera (honey bee)
KEGG pathway ame00220
Class: Metabolism > Amino acid metabolism
